D-Alanine metabolism in unclassified Prevotella (metagenomic species pangenome msp_0137)
Subsystem of Gut microbiome atlas model msp_0137, a genome-scale metabolic model of unclassified Prevotella (metagenomic species pangenome msp_0137). It holds 3 reactions.
The model file names no subsystems; reactions are grouped by the subsystem or pathway that their identifiers have in BiGG, VMH, KEGG or MetaCyc, so a group may be only a fragment of its pathway.

reaction | equation | compartment | EC | gene rule | PMID
L-Alanine racemase | L-Alanine <=> D-Alanine | cytosol | 5.1.1.1 | - | -
D-AlanineD-Alanine ligase (ADP-forming) | ATP + 2 D-Alanine => ADP + Phosphate + H+ + Ala-Ala | cytosol | 6.3.2.4 | - | -
D-Alanine:poly(ribitol phosphate) ligase (AMP-forming) | ATP + D-Alanine + (Ribitol phosphate)n <=> PPi + AMP + O-D-Alanyl-poly(ribitol phosphate) | cytosol | 6.1.1.13 | - | -